Organism: Umbelopsis vinacea. Proteins placed by automatic annotation (unreviewed entries).

Member: D-arabinono-1,4-lactone oxidase (EC 1.1.3.37). Genes: INT44_004888 (A0A8H7Q9F7)
  D-arabinono-1,4-lactone + O2 = dehydro-D-arabinono-1,4-lactone + H2O2 + H(+) [RHEA:23756]

Pathway: L-ascorbate biosynthesis (cofactor biosynthesis) in Umbelopsis vinacea.
